Organism: Coffea canephora
Source: MapMan bin assignment (PLAZA 5.0)

Genes assigned to this bin (1):
- Cc08_g09880

MapMan bin: Protein biosynthesis > aminoacyl-tRNA synthetase activities > tryptophan-tRNA ligase
Identifier: 17.2.20
Parent bin: Protein biosynthesis > aminoacyl-tRNA synthetase activities
